# Lipid metabolism > phytosterol biosynthesis > phytosterol homeostasis

Organism: Oryza sativa ssp. japonica
Source: MapMan bin assignment (PLAZA 5.0)

Lipid metabolism > phytosterol biosynthesis > phytosterol homeostasis > regulatory protein (HISE1) (1):
- LOC4333629 (membralin-like protein At1g60995)

Identifier: 5.5.5
Parent bin: Lipid metabolism > phytosterol biosynthesis
Child terms with annotated genes: Lipid metabolism > phytosterol biosynthesis > phytosterol homeostasis > regulatory protein (HISE1) (1)
